A KEGG organism pathway
Organism: Rahnella inusitata (Prokaryotes > Bacteria > Enterobacteria > Rahnella)
Projected from a reference pathway through KEGG orthologs, so not all of it need apply to this organism.

[Reaction sequence 1]
Step 1: D-Glucose 1-phosphate => dTDP-glucose. dTTP + D-Glucose 1-phosphate <=> Diphosphate + dTDP-glucose (R02328, EC 2.7.7.24). Catalysed by glucose-1-phosphate thymidylyltransferase: rfbA (I2123_15020).
Step 2: dTDP-glucose => dTDP-4-oxo-6-deoxy-D-glucose. dTDP-glucose <=> dTDP-4-oxo-6-deoxy-D-glucose + H2O (R06513, EC 4.2.1.46). Catalysed by dTDP-glucose 4,6-dehydratase: rfbB (I2123_15030).
Step 3: dTDP-4-oxo-6-deoxy-D-glucose <=> dTDP-4-dehydro-beta-L-rhamnose (R06514, EC 5.1.3.13). Catalysed by dTDP-4-dehydrorhamnose 3,5-epimerase: rfbC (I2123_15015).
Step 4: dTDP-4-dehydro-beta-L-rhamnose => dTDP-L-rhamnose. dTDP-L-rhamnose + NADP+ <=> dTDP-4-dehydro-beta-L-rhamnose + NADPH + H+ (R02777, EC 1.1.1.133). Catalysed by dTDP-4-dehydrorhamnose reductase: rfbD (I2123_15025).

[Further reactions]
- D-Glucose 1-phosphate <=> D-Glucose 6-phosphate (R08639, EC 5.4.2.2). Catalysed by phosphoglucomutase: pgm (I2123_17535).
- 1D-myo-Inositol 3-phosphate => myo-Inositol. 1D-myo-Inositol 3-phosphate + H2O <=> myo-Inositol + Orthophosphate (R01187, EC 3.1.3.25). Catalysed by myo-inositol-1(or 4)-monophosphatase: suhB (I2123_07125), I2123_21835.
- D-Glucose => D-Glucose 6-phosphate. ATP + D-Glucose <=> ADP + D-Glucose 6-phosphate (R00299, EC 2.7.1.2). Catalysed by glucokinase: glk (I2123_07715).

[Compounds on the reference map, across all species]
D-Glucose; D-Glucose 6-phosphate; D-Glucose 1-phosphate; myo-Inositol; Streptomycin; dTDP-4-dehydro-beta-L-rhamnose; 2,4,6/3,5-Pentahydroxycyclohexanone; dTDP-glucose; Streptidine 6-phosphate; Streptomycin 6-phosphate; 1-Amino-1-deoxy-scyllo-inositol; Dihydrostreptomycin 6-phosphate; 1-Amino-1-deoxy-scyllo-inositol 4-phosphate; 1-Guanidino-1-deoxy-scyllo-inositol 4-phosphate; 1D-1-Guanidino-3-amino-1,3-dideoxy-scyllo-inositol; dTDP-L-rhamnose; dTDP-L-dihydrostreptose; 1D-myo-Inositol 3-phosphate; 1-Guanidino-1-deoxy-scyllo-inositol; 1D-1-Guanidino-1-deoxy-3-dehydro-scyllo-inositol; O-(1->4)-alpha-L-Dihydrostreptosyl-streptidine 6-phosphate; NDP-N-methyl-L-glucosamine; N1-Amidinostreptamine 6-phosphate; dTDP-4-oxo-6-deoxy-D-glucose

Name of this pathway: Streptomycin biosynthesis - Rahnella inusitata
KEGG pathway riu00521
Class: Metabolism > Biosynthesis of other secondary metabolites

Streptomycin is an aminocyclitol-aminoglycoside antibiotic produced by Streptomyces griseus. Streptomycin consists of aminocyclitol (streptidine), 6-deoxyhexose (streptose), and N-methyl-L-glucosamine moieties, which are formed by independent biosynthetic pathways. All of the moieties are derived from D-glucose. The streptidine moiety is synthesized via myo-inositol, which is then oxidized at C-1 and transaminated to give scyllo-inosamine. After phosphorylation, the compound is transamidinated by arginine. The same procedure is repeated at the C-3 position. The streptose moiety is made from D-glucose via a dTDP-glucose pathway. The exact biosynthetic route for the N-methyl-L-glucosamine moiety is unknown, though the biosynthetic gene cluster have been proposed.

[Modules complete in this genome]
- dTDP-L-Rha biosynthesis, Glc-1P => dTDP-L-Rha (M00793)

[Related pathways]
- Polyketide sugar unit biosynthesis
